Organism: Sorghum bicolor
Source: MapMan bin assignment (PLAZA 5.0)

Genes assigned to this bin (11):
- LOC110434954 (auxin efflux carrier component 1a)
- LOC8054779 (probable auxin efflux carrier component 5b)
- LOC8054943 (auxin efflux carrier component 3a)
- LOC8055260 (probable auxin efflux carrier component 9)
- LOC8057886 (probable auxin efflux carrier component 1c)
- LOC8062403 (probable auxin efflux carrier component 5c)
- LOC8069375 (auxin efflux carrier component 2)
- LOC8069793 (probable auxin efflux carrier component 8)
- LOC8071377 (probable auxin efflux carrier component 3b)
- LOC8079793 (probable auxin efflux carrier component 5a)
- LOC8085610 (probable auxin efflux carrier component 1b)

MapMan bin: Phytohormone action > auxin > transport > polar auxin transport > auxin transporter (PIN)
Identifier: 11.2.4.1.1
Parent bin: Phytohormone action > auxin > transport > polar auxin transport
